A KEGG organism pathway
Organism: Oryx dammah (scimitar-horned oryx) (Eukaryotes > Animals > Mammals > Artiodactyla)
The steps and any description are KEGG's general ones. This genome's genes are matched to them by orthology.

## Interactions and regulation (reference wiring, genes placed by orthology)
* RSPO1 group (RSPO1, RSPO2, RSPO3, RSPO4, 120860692 [RSPO2]) is linked to LGR4/LGR5/LGR6 (relation type not given).
* RSPO1 group inhibits RNF43 and ZNRF3.
* ZNRF3 inhibits FZD2 group (FZD2, FZD3, FZD4, FZD5, FZD6, FZD1, FZD7, FZD9, FZD10, 120860124 [FZD5_8]).
* FZD2 group acts indirectly on DVL1/DVL3/DVL2.
* DVL1/DVL3/DVL2 inhibits GSK3B.
* DVL1/DVL3/DVL2 binds CSNK2A1/CSNK2A2.
* GSK3B binds FRAT1/FRAT2.
* GSK3B inhibits CTNNB1 by phosphorylation.
* FRAT1/FRAT2 binds DVL1/DVL3/DVL2.
* CTNNB1 activates TCF7 group (TCF7, TCF7L1, TCF7L2, LEF1).
* TCF7 group induces expression of MYC, JUN, FOSL1, CCND1/CCND2/CCND3, PPARD and MMP7.
* RNF43 inhibits FZD2 group.
* PORCN/120872776 [PORCN] activates WNT2 group (WNT2, WNT2B, WNT3A, WNT3, WNT4, WNT5A, WNT5B, WNT6, WNT7A, WNT7B, WNT8A, WNT8B, WNT9A, WNT9B, WNT10A, WNT11, WNT16, 120861284 [WNT10], 120858215 [WNT10], 120861282 [WNT1], 120858193 [WNT1]).
* WNT2 group activates FZD2 group and LRP6/LRP5.
* LRP6/LRP5 binds FZD2 group.
* 120860266 [CER1]/120863693 [CER1] inhibits WNT2 group.
* NOTUM inhibits WNT2 group.
* SERPINF1 inhibits LRP6/LRP5.
* SFRP1 group (SFRP1, SFRP2, FRZB, SFRP4, SFRP5) inhibits WNT2 group and FZD2 group.
* CXXC4 inhibits DVL1/DVL3/DVL2.
* PRKACA/PRKACB binds PSEN1.
* PRKACA/PRKACB inhibits GSK3B.
* PRKACA/PRKACB phosphorylates CTNNB1.
* PSEN1 activates CTNNB1.
* CSNK1A1 group (CSNK1A1, 120882080 [CSNK1A], 120881307 [CSNK1A], 120860771 [CSNK1A]) binds AXIN1/AXIN2 and CTNNB1.
* AXIN1/AXIN2 binds 120857637 [CSNK1E], DVL1/DVL3/DVL2, GSK3B, APC2/120852624 [APC]/120861004 [APC] and CTNNB1.
* APC2/120852624 [APC]/120861004 [APC] binds CTNNB1 and DVL1/DVL3/DVL2.
* LZTS2 inhibits CTNNB1.
* MAP3K7 phosphorylates NLK.
* NLK inhibits TCF7 group by phosphorylation.
* CHD8 inhibits CTNNB1.
* RUVBL1 binds TCF7 group and CTNNB1.
* SMAD4 activates TCF7 group.
* EP300/CREBBP binds TCF7 group.
* WIF1 inhibits WNT2 group.
* DKK2 group (DKK2, DKK1, 120859742 [DKK1_2_4], 120860548 [DKK1_2_4], 120860549 [DKK1_2_4]) inhibits LRP6/LRP5.
* SOST inhibits LRP6/LRP5.
* BAMBI activates LRP6/LRP5 and FZD2 group by binding.
* BAMBI activates DVL1/DVL3/DVL2.
* APCDD1/APCDD1L inhibits WNT2 group and LRP6/LRP5.
* NKD2/NKD1 activates DVL1/DVL3/DVL2.
* NKD2/NKD1 inhibits DVL1/DVL3/DVL2.
* DVL1/DVL3/DVL2 acts indirectly on RAC1 group (RAC1, RAC3, 120861180 [RAC2], 120858556 [RAC2]).
* DVL1/DVL3/DVL2 binds VANGL2/VANGL1 and PRICKLE3 group (PRICKLE3, PRICKLE2, PRICKLE4, PRICKLE1).
* PRICKLE3 group binds VANGL2/VANGL1.
* RAC1 group activates MAPK10/MAPK9/MAPK8.
* SENP2/120862250 [SENP2] inhibits DVL1/DVL3/DVL2.
* TP53 acts indirectly on SIAH1/120851813 [SIAH1].
* SIAH1/120851813 [SIAH1] binds CACYBP and CTNNB1.
* CACYBP binds SKP1 group (SKP1, 120878517 [SKP1], 120879643 [SKP1], 120870469 [SKP1]).
* SKP1 group binds TBL1X/TBL1XR1.
* TBL1X/TBL1XR1 binds APC2/120852624 [APC]/120861004 [APC].
* TBL1X/TBL1XR1 ubiquitinates CTNNB1.
* APC2/120852624 [APC]/120861004 [APC] binds SKP1 group.
* FBXW11/BTRC ubiquitinates CTNNB1.
* FBXW11/BTRC binds SKP1 group.
* SKP1 group binds CUL1/120878126 [CUL1].
* CUL1/120878126 [CUL1] binds RBX1.
* CTNNBIP1 inhibits CTNNB1.
* 120852630 [MCC]/120861032 [MCC] inhibits CCAR2.
* CCAR2 inhibits SIRT1.
* SIRT1 inhibits CTNNB1.
* SOX17 inhibits TCF7 group.
* CTBP1/CTBP2 inhibits TCF7 group.
* TLE4 group (TLE4, TLE6, TLE2, TLE7, 120876872 [GRO], 120860883 [GRO], 120853524 [GRO]) inhibits TCF7 group.
* CTNND2 inhibits TCF7 group.
* RHOA acts indirectly on MAPK10/MAPK9/MAPK8.
* RHOA dissociates from DAAM1/DAAM2.
* RHOA activates ROCK2.
* DAAM1/DAAM2 binds DVL1/DVL3/DVL2.
* WNT11 activates FZD2 group.
* FZD2 group binds GPC4, ROR1/ROR2 and RYK.
* INVS binds DVL1/DVL3/DVL2.
* WNT5A/WNT5B activates FZD2 group.
* FZD2 group acts indirectly on PLCB2 group (PLCB2, PLCB4, PLCB1, PLCB3).
* PLCB2 group is linked to CAMK2B group (CAMK2B, CAMK2D, CAMK2A, CAMK2G), PPP3CA group (PPP3CA, PPP3CB, PPP3CC, PPP3R1, PPP3R2) and PRKCA/PRKCB/PRKCG via Calcium cation.
* PPP3CA group dephosphorylates NFATC1 group (NFATC1, NFATC2, NFATC3, NFATC4).

## Genes
* PORCN (120882086): protein-serine O-palmitoleoyltransferase porcupine isoform X1 [K00181; EC 2.3.1.250]
* 120872776: protein-serine O-palmitoleoyltransferase porcupine-like [K00181; EC 2.3.1.250]
* 120861282: wingless-type MMTV integration site family, member 1 [K03209]
* 120858193: wingless-type MMTV integration site family, member 1 [K03209]
* WNT2 (120878206): protein Wnt-2 [K00182]
* WNT2B (120856080): protein Wnt-2b [K00182]
* WNT3A (120864656): protein Wnt-3a [K00312]
* WNT3 (120866987): proto-oncogene Wnt-3 [K00312]
* WNT4 (120854508): protein Wnt-4 [K00408]
* WNT5A (120867939): protein Wnt-5a [K00444]
* WNT5B (120857844): protein Wnt-5b [K00444]
* WNT6 (120854363): protein Wnt-6 [K00445]
* WNT7A (120868443): protein Wnt-7a [K00572]
* WNT7B (120858471): protein Wnt-7b [K00572]
* WNT8A (120863617): protein Wnt-8a [K00714]
* WNT8B (120873949): protein Wnt-8b [K00714]
* WNT9A (120864325): protein Wnt-9a isoform X1 [K01064]
* WNT9B (120866573): protein Wnt-9b [K01064]
* 120861284: wingless-type MMTV integration site family, member 10 [K01357]
* WNT10A (120854362): protein Wnt-10a [K01357]
* 120858215: wingless-type MMTV integration site family, member 10 [K01357]
* WNT11 (120876802): protein Wnt-11 [K01384]
* WNT16 (120877289): protein Wnt-16 [K01558]
* 120860266: cerberus-like [K01645]
* 120863693: cerberus-like [K01645]
* NOTUM (120866867): palmitoleoyl-protein carboxylesterase NOTUM [K19882; EC 3.1.1.98]
* WIF1 (120857692): wnt inhibitory factor 1 isoform X1 [K01691]
* SOST (120867054): sclerostin [K16834]
* DKK2 (120861748): dickkopf-related protein 2 [K02165]
* 120859742: dickkopf-related protein 4-like [K02165]
* 120860548: dickkopf-related protein 4-like [K02165]
* 120860549: dickkopf-related protein 4-like [K02165]
* DKK1 (120873770): dickkopf-related protein 1 [K02165]
* SERPINF1 (120866219): pigment epithelium-derived factor isoform X1 [K19614]
* SFRP1 (120865763): secreted frizzled-related protein 1 [K02166]
* SFRP2 (120871450): secreted frizzled-related protein 2 [K02176]
* FRZB (120853996): secreted frizzled-related protein 3 [K25481]
* SFRP4 (120878199): secreted frizzled-related protein 4 [K02185]
* SFRP5 (120873963): secreted frizzled-related protein 5 [K02222]
* RSPO1 (120856405): R-spondin-1 [K19471]
* RSPO2 (120879084): R-spondin-2 [K23097]
* 120860692: R-spondin-2 [K23097]
* RSPO3 (120862849): R-spondin-3 [K23098]
* RSPO4 (120869453): R-spondin-4 [K23099]
* LGR4 (120876829): leucine-rich repeat-containing G-protein coupled receptor 4 [K04309]
* LGR5 (120858133): leucine-rich repeat-containing G-protein coupled receptor 5 [K04308]
* LGR6 (120880415): leucine-rich repeat-containing G-protein coupled receptor 6 [K08399]
* RNF43 (120866467): E3 ubiquitin-protein ligase RNF43 [K15694; EC 2.3.2.27]
* ZNRF3 (120871479): E3 ubiquitin-protein ligase ZNRF3 [K16273; EC 2.3.2.27]
* FZD1 (120877844): frizzled-1 [K02432]
* FZD7 (120854611): frizzled-7 [K02432]
* FZD2 (120867021): frizzled-2 [K02235]
* FZD3 (120860622): frizzled-3 [K02329]
* FZD4 (120874234): frizzled-4 [K02354]
* 120860124: frizzled 5/8 [K02375]
* FZD5 (120854561): frizzled-5 [K02375]
* FZD6 (120878963): frizzled-6 isoform X1 [K02376]
* FZD9 (120878550): frizzled-9 [K02842]
* FZD10 (120871557): frizzled-10 [K02842]
* LRP6 (120858857): low-density lipoprotein receptor-related protein 6 isoform X1 [K03068]
* LRP5 (120874104): low-density lipoprotein receptor-related protein 5 [K03068]
* BAMBI (120869005): BMP and activin membrane-bound inhibitor homolog [K10162]
* APCDD1 (120881063): protein APCDD1 isoform X1 [K25812]
* APCDD1L (120869373): protein APCDD1-like [K25812]
* 120857637: casein kinase I isoform X1 [K08960; EC 2.7.11.1]
* CCDC88C (120874995): protein Daple isoform X1 [K25811]
* DVL1 (120880612): segment polarity protein dishevelled homolog DVL-1 isoform X1 [K02353]
* DVL3 (120871944): segment polarity protein dishevelled homolog DVL-3 isoform X1 [K02353]
* DVL2 (120866079): segment polarity protein dishevelled homolog DVL-2 isoform X1 [K02353]
* FRAT1 (120873964): proto-oncogene FRAT1 [K03069]
* FRAT2 (120873961): GSK-3-binding protein FRAT2 [K03096]
* CSNK2A1 (120868781): casein kinase II subunit alpha [K03097; EC 2.7.11.1]
* CSNK2A2 (120873120): casein kinase II subunit alpha' isoform X1 [K03097; EC 2.7.11.1]
* NKD2 (120879240): protein naked cuticle homolog 2 [K03213]
* NKD1 (120872809): protein naked cuticle homolog 1 [K03213]
* CXXC4 (120862233): CXXC-type zinc finger protein 4 [K03344]
* 120862250: sentrin-specific protease 2-like [K03345; EC 3.4.22.68]
* SENP2 (120872273): sentrin-specific protease 2 isoform X1 [K03345; EC 3.4.22.68]
* GSK3B (120871233): glycogen synthase kinase-3 beta isoform X1 [K03083; EC 2.7.11.26]
* CTNNB1 (120867709): catenin beta-1 [K02105]
* AXIN1 (120854912): axin-1 isoform X1 [K02157]
* AXIN2 (120866533): LOW QUALITY PROTEIN: axin-2 [K04385]
* 120852624: adenomatous polyposis coli protein isoform X1 [K02085]
* 120861004: adenomatous polyposis coli protein isoform X1 [K02085]
* APC2 (120863696): adenomatous polyposis coli protein 2 isoform X1 [K02085]
* 120882080: casein kinase I-like [K08957; EC 2.7.11.1]
* 120881307: casein kinase I-like [K08957; EC 2.7.11.1]
* 120860771: casein kinase I [K08957; EC 2.7.11.1]
* CSNK1A1 (120863426): casein kinase I isoform X1 [K08957; EC 2.7.11.1]
* TCF7 (120863661): transcription factor 7 isoform X1 [K02620]
* TCF7L1 (120851515): transcription factor 7-like 1 [K04490]
* TCF7L2 (120873902): transcription factor 7-like 2 isoform X1 [K04491]
* LEF1 (120861741): lymphoid enhancer-binding factor 1 isoform X1 [K04492]
* LZTS2 (120873931): leucine zipper putative tumor suppressor 2 isoform X1 [K26471]
* CTNNBIP1 (120880190): beta-catenin-interacting protein 1 isoform X1 [K04493]
* CBY1 (120857656): protein chibby homolog 1 isoform X1 [K23402]
* CHD8 (120853365): chromodomain-helicase-DNA-binding protein 8 isoform X1 [K04494; EC 5.6.2.-]
* 120852630: colorectal mutant cancer protein [K26734]
* 120861032: colorectal mutant cancer protein [K26734]
* CCAR2 (120865591): cell cycle and apoptosis regulator protein 2 isoform X1 [K25816]
* SIRT1 (120865204): NAD-dependent protein deacetylase sirtuin-1 isoform X1 [K11411; EC 2.3.1.286]
* SOX17 (120878579): transcription factor SOX-17 [K04495]
* CTBP1 (120861638): C-terminal-binding protein 1 [K04496; EC 1.1.1.428]
* CTBP2 (120873681): C-terminal-binding protein 2 isoform X1 [K04496; EC 1.1.1.428]
* TLE4 (120876398): transducin-like enhancer protein 4 isoform X1 [K04497]
* 120876872: transducin-like enhancer protein 1 isoform X1 [K04497]
* 120860883: transducin-like enhancer protein 3 isoform X1 [K04497]
* 120853524: transducin-like enhancer protein 3 isoform X1 [K04497]
* TLE6 (120864788): transducin-like enhancer protein 6 isoform X1 [K04497]
* TLE2 (120864789): transducin-like enhancer protein 2 isoform X1 [K04497]
* TLE7 (120872651): transducin-like enhancer protein 7 [K04497]
* CTNND2 (120879499): catenin delta-2 isoform X1 [K23491]
* EP300 (120857601): histone acetyltransferase p300 [K04498; EC 2.3.1.48]
* CREBBP (120874330): E1A/CREB-binding protein [K04498; EC 2.3.1.48]
* RUVBL1 (120868056): ruvB-like 1 [K04499; EC 5.6.2.4]
* SMAD4 (120880976): mothers against decapentaplegic homolog 4 [K04501]
* 120852520: mothers against decapentaplegic homolog 3 isoform X1 [K23605]
* 120860896: mothers against decapentaplegic homolog 3 isoform X1 [K23605]
* MAP3K7 (120862713): mitogen-activated protein kinase kinase kinase 7 isoform X1 [K04427; EC 2.7.11.25]
* NLK (120866310): serine/threonine-protein kinase NLK isoform X1 [K04468; EC 2.7.11.24]
* MYC (120878883): myc proto-oncogene protein [K04377]
* JUN (120857086): transcription factor AP-1 [K04448]
* FOSL1 (120874684): fos-related antigen 1 [K04502]
* CCND1 (120874144): G1/S-specific cyclin-D1 [K04503]
* CCND2 (120857878): G1/S-specific cyclin-D2 [K10151]
* CCND3 (120870130): G1/S-specific cyclin-D3 isoform X1 [K10152]
* CCN4 (120879059): CCN family member 4 [K22471]
* PPARD (120870224): peroxisome proliferator-activated receptor delta isoform X1 [K04504]
* MMP7 (120876157): matrilysin [K01397; EC 3.4.24.23]
* PSEN1 (120852739): presenilin-1 isoform X1 [K04505; EC 3.4.23.-]
* PRKACA (120864090): cAMP-dependent protein kinase catalytic subunit alpha [K04345; EC 2.7.11.11]
* PRKACB (120856949): cAMP-dependent protein kinase catalytic subunit beta isoform X1 [K04345; EC 2.7.11.11]
* TP53 (120866037): cellular tumor antigen p53 isoform X1 [K04451]
* 120851813: E3 ubiquitin-protein ligase SIAH1-like [K04506; EC 2.3.2.27]
* SIAH1 (120872907): E3 ubiquitin-protein ligase SIAH1 isoform X1 [K04506; EC 2.3.2.27]
* CACYBP (120880564): calcyclin-binding protein [K04507]
* 120878517: S-phase kinase-associated protein 1 [K03094]
* 120879643: S-phase kinase-associated protein 1-like [K03094]
* 120870469: S-phase kinase-associated protein 1-like [K03094]
* SKP1 (120863662): S-phase kinase-associated protein 1 [K03094]
* TBL1X (120882470): F-box-like/WD repeat-containing protein TBL1X [K04508]
* TBL1XR1 (120855490): F-box-like/WD repeat-containing protein TBL1XR1 isoform X1 [K04508]
* FBXW11 (120879679): F-box/WD repeat-containing protein 11 isoform X1 [K03362]
* BTRC (120873542): F-box/WD repeat-containing protein 1A isoform X1 [K03362]
* CUL1 (120877870): cullin-1 [K03347]
* 120878126: cullin-1-like [K03347]
* RBX1 (120857602): E3 ubiquitin-protein ligase RBX1 isoform X1 [K03868; EC 2.3.2.32]
* GPC4 (120882603): glypican-4 [K08110]
* ROR1 (120857044): inactive tyrosine-protein kinase transmembrane receptor ROR1 [K05122; EC 2.7.10.1]
* ROR2 (120867592): tyrosine-protein kinase transmembrane receptor ROR2 [K05123; EC 2.7.10.1]
* RYK (120857368): tyrosine-protein kinase RYK [K05128; EC 2.7.10.1]
* VANGL2 (120855574): vang-like protein 2 [K04510]
* VANGL1 (120856032): vang-like protein 1 [K04510]
* PRICKLE3 (120882126): prickle planar cell polarity protein 3 isoform X1 [K04511]
* PRICKLE2 (120868017): prickle-like protein 2 [K04511]
* PRICKLE4 (120870129): LOW QUALITY PROTEIN: prickle-like protein 4 [K04511]
* PRICKLE1 (120857900): prickle-like protein 1 [K04511]
* INVS (120862885): inversin isoform X1 [K19626]
* DAAM1 (120852870): disheveled-associated activator of morphogenesis 1 isoform X1 [K04512]
* DAAM2 (120870157): disheveled-associated activator of morphogenesis 2 [K04512]
* RHOA (120868267): transforming protein RhoA [K04513]
* ROCK2 (120851858): rho-associated protein kinase 2 isoform X1 [K17388; EC 2.7.11.39]
* RAC1 (120856144): ras-related C3 botulinum toxin substrate 1 [K04392]
* 120861180: ras-related C3 botulinum toxin substrate 2 [K07860]
* 120858556: ras-related C3 botulinum toxin substrate 2 [K07860]
* RAC3 (120866883): ras-related C3 botulinum toxin substrate 3 isoform X1 [K07861]
* MAPK10 (120861535): mitogen-activated protein kinase 10 isoform X1 [K04440; EC 2.7.11.24]
* MAPK9 (120864358): mitogen-activated protein kinase 9 isoform X1 [K04440; EC 2.7.11.24]
* MAPK8 (120865345): mitogen-activated protein kinase 8 isoform X1 [K04440; EC 2.7.11.24]
* PLCB2 (120853216): 1-phosphatidylinositol 4,5-bisphosphate phosphodiesterase beta-2 isoform X1 [K05858; EC 3.1.4.11]
* PLCB4 (120869193): 1-phosphatidylinositol 4,5-bisphosphate phosphodiesterase beta-4 isoform X1 [K05858; EC 3.1.4.11]
* PLCB1 (120869195): 1-phosphatidylinositol 4,5-bisphosphate phosphodiesterase beta-1 isoform X1 [K05858; EC 3.1.4.11]
* PLCB3 (120874626): 1-phosphatidylinositol 4,5-bisphosphate phosphodiesterase beta-3 [K05858; EC 3.1.4.11]
* CAMK2B (120877497): calcium/calmodulin-dependent protein kinase type II subunit beta isoform X1 [K04515; EC 2.7.11.17]
* CAMK2D (120861703): calcium/calmodulin-dependent protein kinase type II subunit delta isoform X1 [K04515; EC 2.7.11.17]
* CAMK2A (120863412): calcium/calmodulin-dependent protein kinase type II subunit alpha isoform X1 [K04515; EC 2.7.11.17]
* CAMK2G (120865286): calcium/calmodulin-dependent protein kinase type II subunit gamma isoform X1 [K04515; EC 2.7.11.17]
* PPP3CA (120861873): serine/threonine-protein phosphatase 2B catalytic subunit alpha isoform isoform X1 [K04348; EC 3.1.3.16]
* PPP3CB (120865288): serine/threonine-protein phosphatase 2B catalytic subunit beta isoform isoform X1 [K04348; EC 3.1.3.16]
* PPP3CC (120865483): serine/threonine-protein phosphatase 2B catalytic subunit gamma isoform isoform X1 [K04348; EC 3.1.3.16]
* PPP3R1 (120851376): calcineurin subunit B type 1 [K06268]
* PPP3R2 (120864045): calcineurin subunit B type 2 [K06268]
* PRKCA (120866588): protein kinase C alpha type isoform X1 [K02677; EC 2.7.11.13]
* PRKCB (120876193): protein kinase C beta type isoform X1 [K19662; EC 2.7.11.13]
* PRKCG (120871941): protein kinase C gamma type [K19663; EC 2.7.11.13]
* NFATC1 (120880955): nuclear factor of activated T-cells, cytoplasmic 1 isoform X1 [K04446]
* NFATC2 (120869072): nuclear factor of activated T-cells, cytoplasmic 2 isoform X1 [K17332]
* NFATC3 (120872701): nuclear factor of activated T-cells, cytoplasmic 3 isoform X1 [K17333]
* NFATC4 (120853486): nuclear factor of activated T-cells, cytoplasmic 4 isoform X1 [K17334]

## Compounds on the reference map, across all species
Calcium cation

The pathway described above: Wnt signaling pathway - Oryx dammah (scimitar-horned oryx)
KEGG pathway oda04310
Class: Environmental Information Processing > Signal transduction

Wnt proteins are secreted morphogens that are required for basic developmental processes, such as cell-fate specification, progenitor-cell proliferation and the control of asymmetric cell division, in many different species and organs. There are at least three different Wnt pathways: the canonical pathway, the planar cell polarity (PCP) pathway and the Wnt/Ca2+ pathway. In the canonical Wnt pathway, the major effect of Wnt ligand binding to its receptor is the stabilization of cytoplasmic beta-catenin through inhibition of the bea-catenin degradation complex. Beta-catenin is then free to enter the nucleus and activate Wnt-regulated genes through its interaction with TCF (T-cell factor) family transcription factors and concomitant recruitment of coactivators. Planar cell polarity (PCP) signaling leads to the activation of the small GTPases RHOA (RAS homologue gene-family member A) and RAC1, which activate the stress kinase JNK (Jun N-terminal kinase) and ROCK (RHO-associated coiled-coil-containing protein kinase 1) and leads to remodelling of the cytoskeleton and changes in cell adhesion and motility. WNT-Ca2+ signalling is mediated through G proteins and phospholipases and leads to transient increases in cytoplasmic free calcium that subsequently activate the kinase PKC (protein kinase C) and CAMKII (calcium calmodulin mediated kinase II) and the phosphatase calcineurin.

## Related pathways
* MAPK signaling pathway; Cell cycle; p53 signaling pathway; Ubiquitin mediated proteolysis; TGF-beta signaling pathway; Focal adhesion; Adherens junction; Alzheimer disease
